Pathway: Teichoic acid biosynthesis - Rhodococcus aetherivorans
KEGG pathway rav00552
Organism: Rhodococcus aetherivorans (Prokaryotes > Bacteria > Actinomycetota > Rhodococcus)
Projected from a reference pathway through KEGG orthologs, so not all of it need apply to this organism.
Class: Metabolism > Glycan biosynthesis and metabolism

Reactions
- di-trans,poly-cis-Undecaprenyl diphosphate => di-trans,poly-cis-Undecaprenyl phosphate. di-trans,poly-cis-Undecaprenyl diphosphate + H2O <=> di-trans,poly-cis-Undecaprenyl phosphate + Orthophosphate (R05627, EC 3.6.1.27). Catalysed by undecaprenyl-diphosphatase: AAT18_13560.
- UDP-N-acetyl-D-glucosamine + di-trans,poly-cis-Undecaprenyl phosphate => N-Acetyl-alpha-D-glucosaminyl-diphospho-ditrans,octacis-undecaprenol. UDP-N-acetyl-D-glucosamine + di-trans,poly-cis-Undecaprenyl phosphate <=> N-Acetyl-alpha-D-glucosaminyl-diphospho-ditrans,octacis-undecaprenol + UMP (R12859, EC 2.7.8.33). Catalysed by UDP-GlcNAc:undecaprenyl-phosphate/decaprenyl-phosphate GlcNAc-1-phosphate transferase: AAT18_10190.
